A KEGG organism pathway
Organism: Campylobacter vulpis (Prokaryotes > Bacteria > Campylobacterota > Campylobacter)
Derived from the reference map by orthology, which does not show that the pathway is active here.
Only part of this genome's gene assignments is listed here.

Reaction sequence 1
1) D-Fructose 6-phosphate + D-Glyceraldehyde 3-phosphate <=> D-Erythrose 4-phosphate + D-Xylulose 5-phosphate (R01067, EC 2.2.1.1). Catalysed by transketolase: tkt (CVULP_0271).
2) D-Erythrose 4-phosphate + D-Fructose 6-phosphate <=> Sedoheptulose 7-phosphate + D-Glyceraldehyde 3-phosphate. Sedoheptulose 7-phosphate + D-Glyceraldehyde 3-phosphate <=> D-Erythrose 4-phosphate + D-Fructose 6-phosphate (R08575, EC 2.2.1.2). Catalysed by transaldolase: tal (CVULP_1135).
3) Sedoheptulose 7-phosphate + D-Glyceraldehyde 3-phosphate <=> D-Ribose 5-phosphate + D-Xylulose 5-phosphate (R01641, EC 2.2.1.1). Catalysed by transketolase: tkt.
4) D-Xylulose 5-phosphate <=> D-Ribulose 5-phosphate. D-Ribulose 5-phosphate <=> D-Xylulose 5-phosphate (R01529, EC 5.1.3.1). Catalysed by ribulose-phosphate 3-epimerase: rpe (CVULP_0914).
5) D-Ribulose 5-phosphate <=> D-Ribose 5-phosphate. D-Ribose 5-phosphate <=> D-Ribulose 5-phosphate (R01056, EC 5.3.1.6). Catalysed by ribose 5-phosphate isomerase B: rpiB (CVULP_1027).

Reaction sequence 2 (genes listed for only part of it)
1) beta-D-Glucose 6-phosphate => D-Glucono-1,5-lactone 6-phosphate. Reaction R02736 or R10907.
2) D-Glucono-1,5-lactone 6-phosphate => 6-Phospho-D-gluconate. Reaction R02035.
3) 6-Phospho-D-gluconate => D-Ribulose 5-phosphate. Reaction R01528 or R10221.
4) D-Ribulose 5-phosphate <=> D-Xylulose 5-phosphate. Reaction R01529 (rpe), as in step 4 of reaction sequence 1.
5) From the product of step 3: D-Ribulose 5-phosphate <=> D-Ribose 5-phosphate. Reaction R01056 (rpiB), as in step 5 of reaction sequence 1.
6) D-Ribose 5-phosphate + D-Xylulose 5-phosphate <=> Sedoheptulose 7-phosphate + D-Glyceraldehyde 3-phosphate. Reaction R01641 (tkt), as in step 3 of reaction sequence 1.
7) Sedoheptulose 7-phosphate + D-Glyceraldehyde 3-phosphate <=> D-Erythrose 4-phosphate + D-Fructose 6-phosphate. Reaction R08575 (tal), as in step 2 of reaction sequence 1.
8) D-Erythrose 4-phosphate + D-Xylulose 5-phosphate <=> D-Fructose 6-phosphate + D-Glyceraldehyde 3-phosphate. Reaction R01067 (tkt), as in step 1 of reaction sequence 1.
9) D-Fructose 6-phosphate <=> alpha-D-Glucose 6-phosphate. alpha-D-Glucose 6-phosphate <=> D-Fructose 6-phosphate (R13199, EC 5.3.1.9). Catalysed by glucose-6-phosphate isomerase: pgi (CVULP_0022).
10) alpha-D-Glucose 6-phosphate <=> beta-D-Glucose 6-phosphate (R02739, EC 5.3.1.9). Catalysed by glucose-6-phosphate isomerase: pgi.

Further reactions
  D-Fructose 1,6-bisphosphate <=> D-Glyceraldehyde 3-phosphate. D-Fructose 1,6-bisphosphate <=> Glycerone phosphate + D-Glyceraldehyde 3-phosphate (R01068, EC 4.1.2.13). Catalysed by fructose-bisphosphate aldolase, class II: fbaA (CVULP_1369).
  D-Ribose 5-phosphate <=> 5-Phospho-alpha-D-ribose 1-diphosphate. ATP + D-Ribose 5-phosphate <=> AMP + 5-Phospho-alpha-D-ribose 1-diphosphate (R01049, EC 2.7.6.1). Catalysed by ribose-phosphate pyrophosphokinase: prs (CVULP_1173).
  D-Fructose 1,6-bisphosphate => D-Fructose 6-phosphate. D-Fructose 1,6-bisphosphate + H2O <=> D-Fructose 6-phosphate + Orthophosphate (R00762, EC 3.1.3.11). Catalysed by fructose-1,6-bisphosphatase I: fbp (CVULP_0862).
  alpha-D-Glucose 6-phosphate <=> beta-D-Fructose 6-phosphate (R02740, EC 5.3.1.9). Catalysed by glucose-6-phosphate isomerase: pgi.

The pathway described above: Pentose phosphate pathway - Campylobacter vulpis
KEGG pathway cvu00030
Class: Metabolism > Carbohydrate metabolism

Modules complete in this genome
  PRPP biosynthesis, ribose-5P => PRPP (M00005)
  Pentose phosphate pathway, non-oxidative phase, fructose-6P => ribose-5P (M00007)
